Pathway: DNA replication - Gluconobacter oxydans H24
KEGG pathway goh03030
Organism: Gluconobacter oxydans H24 (Prokaryotes > Bacteria > Alphaproteobacteria > Gluconobacter)
Derived from the reference map by orthology, which does not show that the pathway is active here.
Class: Genetic Information Processing > Replication and repair

A complex network of interacting proteins and enzymes is required for DNA replication. Generally, DNA replication follows a multistep enzymatic pathway. At the DNA replication fork, a DNA helicase (DnaB or MCM complex) precedes the DNA synthetic machinery and unwinds the duplex parental DNA in cooperation with the SSB or RPA. On the leading strand, replication occurs continuously in a 5 to 3 direction, whereas on the lagging strand, DNA replication occurs discontinuously by synthesis and joining of short Okazaki fragments. In prokaryotes, the leading strand replication apparatus consists of a DNA polymerase (pol III core), a sliding clamp (beta), and a clamp loader (gamma delta complex). The DNA primase (DnaG) is needed to form RNA primers. Normally, during replication of the lagging-strand DNA template, an RNA primer is removed either by an RNase H or by the 5 to 3 exonuclease activity of DNA pol I, and the DNA ligase joins the Okazaki fragments. In eukaryotes, three DNA polymerases (alpha, delta, and epsilon) have been identified. DNA primase forms a permanent complex with DNA polymerase alpha. PCNA and RFC function as a clamp and a clamp loader. FEN 1 and RNase H1 remove the RNA from the Okazaki fragments and DNA ligase I joins the DNA.

Genes:
  B932_2315: NAD-dependent DNA ligase [K01972; EC 6.5.1.2]
  B932_0928: replicative DNA helicase [K02314; EC 5.6.2.3]
  B932_2077: DNA primase [K02316; EC 2.7.7.101]
  B932_0200: DNA polymerase I [K02335; EC 2.7.7.7]
  B932_2446: DnaE [K02337; EC 2.7.7.7]
  B932_2531: DNA polymerase III subunit beta [K02338; EC 2.7.7.7]
  B932_2095: DNA polymerase III subunit chi [K02339; EC 2.7.7.7]
  B932_1971: DNA polymerase III subunit delta [K02340; EC 2.7.7.7]
  B932_2512: DNA polymerase III subunit delta' DnaC [K02341; EC 2.7.7.7]
  B932_0019: DNA polymerase III subunit epsilon [K02342; EC 2.7.7.7]
  B932_3125: DNA polymerase III subunit epsilon [K02342; EC 2.7.7.7]
  B932_0644: DNA polymerase III subunits gamma and tau [K02343; EC 2.7.7.7]
  B932_1275: single-strand DNA binding protein [K03111]
  B932_3629: single-strand DNA binding protein [K03111]
  B932_2304: RnhA [K03469; EC 3.1.26.4]
  B932_2040: ribonuclease HII [K03470; EC 3.1.26.4]
